One subsystem of AGORA2 Pantoea sp YR343, a genome-scale metabolic model of Pantoea sp YR343, version 2.01: 21 reactions and 21 genes.
Reactions are grouped by the subsystem they have in other AGORA2 strains.

reaction | equation | compartment | EC | gene rule | PMID
aconitase (half-reaction A, Citrate hydro-lyase) | Citrate ⇌ cis-Aconitate + H2O | cytoplasm | 4.2.1.3 | PMI39_RS18035 or ((PMI39_RS07695 or PMI39_RS13040) and unknown gene) | -
aconitase (half-reaction B, Isocitrate hydro-lyase) | cis-Aconitate + H2O ⇌ Isocitrate | cytoplasm | 4.2.1.3 | PMI39_RS18035 or ((PMI39_RS13040 or PMI39_RS07695) and unknown gene) | -
Isocitrate lyase | Isocitrate → glyoxylate + Succinate | cytoplasm | 4.1.3.1 | PMI39_RS21625 | -
succinate dehydrogenase | FAD + Succinate ⇌ FADH2 + Fumarate | cytoplasm | 1.3.5.2 | PMI39_RS14890 or PMI39_RS14895 or (unknown gene and PMI39_RS14905 and PMI39_RS14900) or PMI39_RS03420 | -
fumarate reductase | Fumarate + Menaquinol 8 → Menaquinone 8 + Succinate | cytoplasm | 1.3.99.1 | PMI39_RS14900 or (unknown gene and PMI39_RS14895 and PMI39_RS03420 and PMI39_RS14890 and unknown genes or (PMI39_RS14905 and PMI39_RS14900) | -
Malate dehydrogenase (menaquinone 8 as acceptor) | L-malate + Menaquinone 8 → Menaquinol 8 + Oxaloacetate | cytoplasm | 1.1.5.4 | PMI39_RS13375 or PMI39_RS13770 | -
Malate Dehydrogenase | L-malate + NAD+ ⇌ H+ + NADH + Oxaloacetate | cytoplasm | 1.1.1.299, 1.1.1.37 | PMI39_RS01665 | -
Oxaloacetate synthase, reversible | Citrate + CoA + H+ ⇌ Acetyl-CoA + H2O + Oxaloacetate | cytoplasm | 2.3.3.1, 2.3.3.3, 4.1.3.7 | PMI39_RS14885 | -
phosphoenolpyruvate carboxykinase | ATP + Oxaloacetate → ADP + CO2 + Phosphoenolpyruvate | cytoplasm | 4.1.1.49 | PMI39_RS16120 | -
succinate dehydrogenase (irreversible) | Ubiquinone-8 + Succinate → Fumarate + Ubiquinol-8 | cytoplasm | 1.3.5.2 | PMI39_RS14900 or (unknown gene and PMI39_RS14895 and PMI39_RS14890 and PMI39_RS03420 and unknown genes or (PMI39_RS14900 and PMI39_RS14905) | -
fumarate reductase | 2-Demethylmenaquinol 8 + Fumarate → 2-Demethylmenaquinone 8 + Succinate | cytoplasm | 1.3.99.1 | PMI39_RS14900 or unknown genes and PMI39_RS03420 and PMI39_RS14890 and PMI39_RS14895 and unknown gene) or (PMI39_RS14905 and PMI39_RS14900) | -
succinyl-CoA synthetase (ADP-forming) | ATP + CoA + Succinate ⇌ ADP + phosphate + Succinyl-CoA | cytoplasm | 6.2.1.5 | PMI39_RS14925 and PMI39_RS14920 | -
succinyl-CoA:enzyme N6-(dihydrolipoyl)lysine S-succinyltransferase, irreversible | dihydrolipoamide + Succinyl-CoA → S-Succinyldihydrolipoamide + CoA | cytoplasm | - | PMI39_RS14915 | -
3-Carboxy-1-hydroxypropyl-ThPP:lipoamide | 3-Carboxy-1-hydroxypropyl-ThPP + lipoamide ⇌ S-Succinyldihydrolipoamide + Thiamine diphosphate | cytoplasm | 1.2.4.2 | PMI39_RS14910 | -
2-oxoglutarate dehydrogenase | 2-Oxoglutarate + H+ + Thiamine diphosphate → 3-Carboxy-1-hydroxypropyl-ThPP + CO2 | cytoplasm | 1.2.4.2 | PMI39_RS14910 | -
fumarate reductase | Fumarate + Ubiquinol-8 → Ubiquinone-8 + Succinate | cytoplasm | 1.3.99.1 | - | -
Fumarase | Fumarate + H2O ⇌ L-malate | cytoplasm | 4.2.1.2 | PMI39_RS03410 or PMI39_RS22715 | -
(S)-Malate:FAD oxidoreductase, irreversible | FAD + L-malate → FADH2 + Oxaloacetate | cytoplasm | - | PMI39_RS13375 or PMI39_RS13770 | -
Malate dehydrogenase (ubiquinone 8 as acceptor) | L-malate + Ubiquinone-8 → Oxaloacetate + Ubiquinol-8 | cytoplasm | 1.1.5.4 | PMI39_RS13770 or PMI39_RS13375 | -
malic enzyme (NAD) | L-malate + NAD+ → CO2 + NADH + Pyruvate | cytoplasm | 1.1.1.38 | PMI39_RS09090 | -
succinate dehyrdogenase | FADH2 + Ubiquinone-8 ⇌ FAD + Ubiquinol-8 | cytoplasm | 1.3.99.1 | (PMI39_RS14900 and PMI39_RS14905) or PMI39_RS14890 or PMI39_RS14895 | -

Subsystem: Citric acid cycle